L-methionine biosynthesis via de novo pathway in Enterocloster bolteae 90A9

Class: Amino-acid biosynthesis. Proteins placed by automatic annotation (unreviewed entries).

Sub-pathway: L-homoserine from L-aspartate
Step 1 of 3: aspartate kinase (EC 2.7.2.4). Genes: HMPREF1085_04824 (R0A2P2), HMPREF1085_00840 (R0C4R8)
  L-aspartate + ATP = 4-phospho-L-aspartate + ADP [RHEA:23776]
Step 3 of 3: homoserine dehydrogenase (EC 1.1.1.3). Genes: HMPREF1085_03234 (R0A905)
  L-homoserine + NADP(+) = L-aspartate 4-semialdehyde + NADPH + H(+) [RHEA:15761]

Sub-pathway: L-methionine from L-homocysteine (MetH route)
Step 1 of 1: methionine synthase (EC 2.1.1.13). Genes: HMPREF1085_01719 (R0C2X7)
  (6S)-5-methyl-5,6,7,8-tetrahydrofolate + L-homocysteine = (6S)-5,6,7,8-tetrahydrofolate + L-methionine [RHEA:11172]

Sub-pathway: O-acetyl-L-homoserine from L-homoserine
Step 1 of 1: homoserine O-acetyltransferase (EC 2.3.1.31). Genes: metAA (HMPREF1085_00568, R0BTA8)
  L-homoserine + acetyl-CoA = O-acetyl-L-homoserine + CoA [RHEA:13701]
